Organism: Erigeron canadensis
Source: MapMan bin assignment (PLAZA 5.0)

Genes assigned to this bin (4):
ECA234G0008, ECA236G0777, ECA238G2257, ECA248G0091

MapMan bin: Protein homeostasis > proteolysis > serine-type peptidase activities > S8-class protease (subtilisin) families > protease (SBT5)
Identifier: 19.4.2.1.5
Parent bin: Protein homeostasis > proteolysis > serine-type peptidase activities > S8-class protease (subtilisin) families
